Pyrimidine metabolism - Acetoanaerobium sticklandii
KEGG pathway cst00240
Organism: Acetoanaerobium sticklandii (Prokaryotes > Bacteria > Clostridia > Acetoanaerobium)
Genes are placed on KEGG's reference pathway by orthology. The organism may not use every step.
Class: Metabolism > Nucleotide metabolism

[De novo pyrimidine biosynthesis, glutamine (+ PRPP) => UMP (module M00051, partly present)]
1) L-Glutamine => Carbamoyl phosphate. 2 ATP + L-Glutamine + HCO3- + H2O <=> 2 ADP + Orthophosphate + L-Glutamate + Carbamoyl phosphate (R00575, EC 6.3.5.5). Catalysed by carbamoyl-phosphate synthase large subunit: carB (CLOST_2429); carbamoyl-phosphate synthase small subunit: carA (CLOST_2428).
2) Carbamoyl phosphate => N-Carbamoyl-L-aspartate. Carbamoyl phosphate + L-Aspartate <=> Orthophosphate + N-Carbamoyl-L-aspartate (R01397, EC 2.1.3.2). Catalysed by aspartate carbamoyltransferase catalytic subunit: pyrB (CLOST_0273).
3) N-Carbamoyl-L-aspartate <=> (S)-Dihydroorotate. (S)-Dihydroorotate + H2O <=> N-Carbamoyl-L-aspartate (R01993, EC 3.5.2.3). Catalysed by dihydroorotase: pyrC (CLOST_0274).
4) (S)-Dihydroorotate <=> Orotate. (S)-Dihydroorotate + NAD+ <=> Orotate + H+ + NADH (R01869, EC 1.3.1.14). Catalysed by dihydroorotate dehydrogenase electron transfer subunit: pyrK (CLOST_0276); dihydroorotate dehydrogenase (NAD+) catalytic subunit: pyrD (CLOST_0277).
5) Orotate + 5-Phospho-alpha-D-ribose 1-diphosphate <=> Orotidine 5'-phosphate. Orotidine 5'-phosphate + Diphosphate <=> Orotate + 5-Phospho-alpha-D-ribose 1-diphosphate (R01870, EC 2.4.2.10). Catalysed by orotate phosphoribosyltransferase: pyrE (CLOST_0278).
6) Orotidine 5'-phosphate => UMP. Orotidine 5'-phosphate <=> UMP + CO2 (R00965, EC 4.1.1.23). Catalysed by orotidine-5'-phosphate decarboxylase: pyrF (CLOST_0275).

[Pyrimidine deoxyribonucleotide biosynthesis, UDP => dTTP (module M00938, partly present)]
1) UDP => dUDP. Reaction R02018. No gene is listed for this step.
2) dUDP <=> dUTP. Reaction R02331. No gene is listed for this step.
3) dUTP => dUMP. dUTP + H2O <=> dUMP + Diphosphate (R02100, EC 3.6.1.23). Catalysed by dUTP diphosphatase: yosS (CLOST_1589).
4) dUMP => dTMP. dUMP + 5,10-Methylenetetrahydrofolate <=> Dihydrofolate + dTMP (R02101, EC 2.1.1.45). Catalysed by thymidylate synthase: thyA (CLOST_2475). Alternatively: 5,10-Methylenetetrahydrofolate + dUMP + NADPH + H+ <=> Tetrahydrofolate + dTMP + NADP+ (R06613, EC 2.1.1.148). Catalysed by thymidylate synthase (FAD): thyX (CLOST_2223).
5) dTMP => dTDP. ATP + dTMP <=> ADP + dTDP (R02094, EC 2.7.4.9). Catalysed by dTMP kinase: CLOST_2147.
6) dTDP <=> dTTP. Reaction R02093. No gene is listed for this step.

[Further reactions]
- UMP <=> UDP. ATP + UMP <=> ADP + UDP (R00158, EC 2.7.4.22). Catalysed by uridylate kinase: pyrH (CLOST_1703).
- Uracil => UMP. UMP + Diphosphate <=> Uracil + 5-Phospho-alpha-D-ribose 1-diphosphate (R00966, EC 2.4.2.9). Catalysed by uracil phosphoribosyltransferase: upp (CLOST_2128); pyrimidine operon attenuation protein / uracil phosphoribosyltransferase: pyrR (CLOST_1869).
- UMP => Uridine. UMP + H2O <=> Uridine + Orthophosphate (R00963, EC 3.1.3.5). Catalysed by 5'/3'-nucleotidase: SurE (CLOST_2074); 5'-nucleotidase / UDP-sugar diphosphatase: CLOST_0281.
- Uridine => UMP. ATP + Uridine <=> ADP + UMP (R00964, EC 2.7.1.48). Catalysed by uridine kinase: CLOST_1095, udk (CLOST_1608).
- Uracil <=> Pseudouridine 5'-phosphate. Uracil + D-Ribose 5-phosphate <=> Pseudouridine 5'-phosphate + H2O (R01055, EC 4.2.1.70). Catalysed by pseudouridylate synthase: CLOST_0923, CLOST_1983.
- Uridine => UMP. UTP + Uridine <=> UDP + UMP (R00967). Catalysed by uridine kinase: CLOST_1095, udk.
- Uridine => UMP. GTP + Uridine <=> GDP + UMP (R00968, EC 2.7.1.48). Catalysed by uridine kinase: CLOST_1095, udk.
- Uridine => UMP. ITP + Uridine <=> IDP + UMP (R00970). Catalysed by uridine kinase: CLOST_1095, udk.
- Uridine <=> Uracil. Uridine + Orthophosphate <=> Uracil + alpha-D-Ribose 1-phosphate (R01876, EC 2.4.2.2, 2.4.2.3). Catalysed by pyrimidine-nucleoside phosphorylase: deoA (CLOST_1332); uridine phosphorylase: CLOST_0381.
- Uridine => UMP. dGTP + Uridine <=> dGDP + UMP (R01880). Catalysed by uridine kinase: CLOST_1095, udk.
- Uridine => UMP. dTTP + Uridine <=> dTDP + UMP (R02097). Catalysed by uridine kinase: CLOST_1095, udk.
- Uridine => UMP. dCTP + Uridine <=> dCDP + UMP (R02327). Catalysed by uridine kinase: CLOST_1095, udk.
- Uridine => UMP. dUTP + Uridine <=> dUDP + UMP (R02332). Catalysed by uridine kinase: CLOST_1095, udk.
- dUMP => dUDP. ATP + dUMP <=> ADP + dUDP (R02098, EC 2.7.4.9). Catalysed by dTMP kinase: CLOST_2147.
- dUMP => Deoxyuridine. dUMP + H2O <=> Deoxyuridine + Orthophosphate (R02102, EC 3.1.3.5). Catalysed by 5'/3'-nucleotidase: SurE; 5'-nucleotidase / UDP-sugar diphosphatase: CLOST_0281.
- Deoxyuridine => dUMP. ATP + Deoxyuridine <=> ADP + dUMP (R02099, EC 2.7.1.21). Catalysed by thymidine kinase: tdk (CLOST_2135).
- Deoxyuridine <=> Uracil. Deoxyuridine + Orthophosphate <=> Uracil + 2-Deoxy-D-ribose 1-phosphate (R02484, EC 2.4.2.2, 2.4.2.3). Catalysed by pyrimidine-nucleoside phosphorylase: deoA; uridine phosphorylase: CLOST_0381.
- dTMP => Thymidine. dTMP + H2O <=> Thymidine + Orthophosphate (R01569, EC 3.1.3.5). Catalysed by 5'/3'-nucleotidase: SurE; 5'-nucleotidase / UDP-sugar diphosphatase: CLOST_0281.
- Thymidine => dTMP. ATP + Thymidine <=> ADP + dTMP (R01567, EC 2.7.1.21). Catalysed by thymidine kinase: tdk.
- Thymidine <=> Thymine + 2-Deoxy-D-ribose 1-phosphate. Thymidine + Orthophosphate <=> Thymine + 2-Deoxy-D-ribose 1-phosphate (R01570, EC 2.4.2.2). Catalysed by pyrimidine-nucleoside phosphorylase: deoA.
- dTTP => dTMP. dTTP + H2O <=> dTMP + Diphosphate (R11323, EC 3.6.1.-). Catalysed by nucleoside triphosphate pyrophosphatase: yhdE (CLOST_1396).
- UTP => UMP. UTP + H2O <=> UMP + Diphosphate (R00662, EC 3.6.1.-). Catalysed by nucleoside triphosphate pyrophosphatase: yhdE.
- UTP => dUTP. UTP + Formate <=> dUTP + CO2 + H2O (R11635, EC 1.1.98.6). Catalysed by ribonucleoside-triphosphate reductase (formate): CLOST_0956.
- CTP => CMP. CTP + H2O <=> CMP + Diphosphate (R00515, EC 3.6.1.-). Catalysed by nucleoside triphosphate pyrophosphatase: yhdE.
- Cytosine <=> Cytidine. Cytidine + Orthophosphate <=> Cytosine + alpha-D-Ribose 1-phosphate (R02296, EC 2.4.2.2). Catalysed by pyrimidine-nucleoside phosphorylase: deoA.
- Cytidine => CMP. ATP + Cytidine <=> ADP + CMP (R00513, EC 2.7.1.48). Catalysed by uridine kinase: CLOST_1095, udk.
- CMP => Cytidine. CMP + H2O <=> Cytidine + Orthophosphate (R00511, EC 3.1.3.5). Catalysed by 5'/3'-nucleotidase: SurE; 5'-nucleotidase / UDP-sugar diphosphatase: CLOST_0281.
- Cytidine => CMP. UTP + Cytidine <=> UDP + CMP (R00516). Catalysed by uridine kinase: CLOST_1095, udk.
- CMP <=> CDP. ATP + CMP <=> ADP + CDP (R00512, EC 2.7.4.25). Catalysed by CMP/dCMP kinase: cmk (CLOST_1468).
- dCMP => dUMP. dCMP + H2O <=> dUMP + Ammonia (R01663, EC 3.5.4.12). Catalysed by dCMP deaminase: CLOST_2127.
- dCMP => Deoxycytidine. dCMP + H2O <=> Deoxycytidine + Orthophosphate (R01664, EC 3.1.3.5). Catalysed by 5'/3'-nucleotidase: SurE; 5'-nucleotidase / UDP-sugar diphosphatase: CLOST_0281.
- dCMP <=> dCDP. ATP + dCMP <=> ADP + dCDP (R01665, EC 2.7.4.25). Catalysed by CMP/dCMP kinase: cmk.
- Deoxycytidine => Deoxyuridine. Deoxycytidine + H2O <=> Deoxyuridine + Ammonia (R02485, EC 3.5.4.5). Catalysed by cytidine deaminase: cdd (CLOST_1775).
- Cytidine => CMP. GTP + Cytidine <=> GDP + CMP (R00517, EC 2.7.1.48). Catalysed by uridine kinase: CLOST_1095, udk.
- Cytidine => CMP. dATP + Cytidine <=> dADP + CMP (R01548). Catalysed by uridine kinase: CLOST_1095, udk.
- Cytidine => Uridine. Cytidine + H2O <=> Uridine + Ammonia (R01878, EC 3.5.4.5). Catalysed by cytidine deaminase: cdd.
- Cytidine => CMP. dGTP + Cytidine <=> dGDP + CMP (R02091). Catalysed by uridine kinase: CLOST_1095, udk.
- Cytidine => CMP. dCTP + Cytidine <=> dCDP + CMP (R02371). Catalysed by uridine kinase: CLOST_1095, udk.
- Cytidine => CMP. dUTP + Cytidine <=> dUDP + CMP (R02372). Catalysed by uridine kinase: CLOST_1095, udk.
- CTP => dCTP. CTP + Formate <=> dCTP + CO2 + H2O (R11636, EC 1.1.98.6). Catalysed by ribonucleoside-triphosphate reductase (formate): CLOST_0956.
- 3'-UMP => Uridine. 3'-UMP + H2O <=> Uridine + Orthophosphate (R01877, EC 3.1.3.6). Catalysed by 5'/3'-nucleotidase: SurE.
- 3'-CMP => Cytidine. 3'-CMP + H2O <=> Cytidine + Orthophosphate (R02370, EC 3.1.3.6). Catalysed by 5'/3'-nucleotidase: SurE.

[Compounds on the reference map, across all species]
UDP; DNA; RNA; CMP; CTP; L-Glutamine; UTP; Urea; beta-Alanine; UMP; Uracil; CDP; 5-Phospho-alpha-D-ribose 1-diphosphate; Carbamoyl phosphate; Thymine; Thymidine; 3-Oxopropanoate; dCMP; Orotate; Uridine; (S)-Dihydroorotate; dTDP; dTMP; dUMP; Cytosine; Malonate; 5,6-Dihydrouracil; N-Carbamoyl-L-aspartate; dCTP; dTTP; dUTP; Cytidine; Deoxyuridine; 2-Deoxy-D-ribose 1-phosphate; dCDP; Barbiturate; Deoxycytidine; 3',5'-Cyclic CMP; 3-Hydroxypropanoate; Orotidine 5'-phosphate; Pseudouridine 5'-phosphate; (R)-3-Amino-2-methylpropanoate; dUDP; 3'-UMP; Carbamate; Pseudouridine; Methylmalonate; 2',3'-Cyclic CMP; 2',3'-Cyclic UMP; 5-Methylcytosine; 3-Ureidopropionate; 5-Hydroxymethyldeoxycytidylate; 5-Methylbarbiturate; 3'-CMP; P1,P4-Bis(5'-uridyl) tetraphosphate; 2'-Deoxy-5-hydroxymethylcytidine-5'-diphosphate; 2'-Deoxy-5-hydroxymethylcytidine-5'-triphosphate; 3-Oxo-3-ureidopropanoate; (Z)-3-Ureidoacrylate peracid; (Z)-3-Peroxyaminoacrylate; Aminoacrylate; Ureidoacrylate; 3-Oxo-3-ureidoisobutyrate; (R)-5,6-Dihydrothymine; (R)-3-Ureidoisobutyrate; 3',5'-Cyclic UMP

[Related pathways]
- Pentose phosphate pathway; Arginine biosynthesis; Alanine, aspartate and glutamate metabolism; Valine, leucine and isoleucine degradation
